Starch biosynthesis

Organism: Eucalyptus grandis
Source: Plant Reactome R-EGR-1119477; GO: starch biosynthetic process (GO:0019252)

Inferred computationally, by protein orthology, from the curated rice pathway; names of forms and residue numbers follow that pathway's proteins.

Part of: Carbohydrate metabolism; Regulatory network of nutrient accumulation; Root gravitropism

Steps, following the curated links (steps without a link are placed after those that make their inputs):

Step 1: Glucose-6-phosphate isomerase
Equation: Fru(6)P -> G6P
Location: cytosol
Where:
  Fru(6)P = beta-D-fructofuranose 6-phosphate(2-)
  G6P = alpha-D-glucose 6-phosphate(2-)

Step 2: Glucose-6-phosphate/phosphate transport
Equation: G6P [cytosol] -> G6P [amyloplast]
Catalysed by: Homologues of OsGPT1 [amyloplast], glucose-6-phosphate transmembrane transporter activity
Where:
  Homologues of OsGPT1 = any of LOC104431214, LOC104448339

Step 3: Phosphoglucomutase
Equation: G6P -> G1P
Location: cytosol
Catalysed by: phosphoglucomutase, phosphoglucomutase activity (EC 5.4.2.2)
Where:
  G1P = alpha-D-glucose 1-phosphate(2-)
  phosphoglucomutase = any of Homologues of phosphoglucomutase, LOC104424364
  Homologues of phosphoglucomutase = any of LOC104453687, LOC104433225
Follows, from another pathway: UTP--glucose-1-phosphate uridylyltransferase (in Galactose degradation II)
Followed by: step 8, step 4
Leads on, in another pathway, to: UTP--glucose-1-phosphate uridylyltransferase (in Galactose degradation II); alpha-D-glucose 6-phosphate <=> fructose-6-phosphate [cytosol] (in Cytosolic glycolysis); UTP--glucose-1-phosphate uridylyltransferase (in Sucrose biosynthesis)

Step 4: Glucose-1-phosphate adenylyltransferase (amyloplast)
Equation: G1P + ATP + H+ -> PPi + ADP-alpha-D-glucose
Location: amyloplast
Catalysed by: AGPase-amyloplast-located, glucose-1-phosphate adenylyltransferase activity (EC 2.7.7.27)
Where:
  ADP-alpha-D-glucose = ADP alpha-D-glucoside
  AGPase-amyloplast-located = complex of 2 LOC104425190, 2 AGPL
  AGPL = any of Homologues of AGPL1, Homologues of AGPL3, LOC104424608
  Homologues of AGPL1 = any of EUGRSUZ_L00600, LOC104424626
  Homologues of AGPL3 = any of LOC104418847, EUGRSUZ_C03089, EUGRSUZ_B03259, EUGRSUZ_L00275, EUGRSUZ_E03793, LOC104448777

Step 5: Starch synthase (amyloplast)
Equation: ADP-alpha-D-glucose + (1,4-alpha-glycosyl)n -> (1,4-alpha-glycosyl)n + ADP + H+
Location: amyloplast
Catalysed by: soluble Starch Synthase (SSs), alpha-1,4-glucan glucosyltransferase (ADP-glucose donor) activity (EC 2.4.1.21)
Where:
  (1,4-alpha-glycosyl)n = (1->4)-alpha-D-glucan
  soluble Starch Synthase (SSs) = any of LOC104441404, LOC104421995, LOC104440812, LOC104424514, soluble Starch Synthase (SSIIIA/SSIII-2) (LOC104441404)
Followed by: step 6

Step 6: Amylopectin formation is catalyzed by the starch branching enzyme (SBE), starch de-branching (DBE) enzymes/Isoamylase (ISA), and pullulanase.
Equation: (1,4-alpha-glycosyl)n -> amylopectin
Location: amyloplast
Catalysed by: SBE and DBE enzymes, 1,4-alpha-glucan branching enzyme activity (EC 2.4.1.18)
Where:
  SBE and DBE enzymes = any of LOC104438323, LOC104450254, SBE1 (LOC104448922), ISA2 (LOC104426683), ISA3 (LOC104416288), LOC104454143

Step 7: Amylose biosynthesis by Granule-Bound Starch Synthase (GBSS)
Equation: ADP-alpha-D-glucose + (1,4-alpha-glycosyl)n -> amylose + ADP + H+
Location: amyloplast
Catalysed by: granule-bound Starch Synthase (GBSS), alpha-1,4-glucan glucosyltransferase (ADP-glucose donor) activity (EC 2.4.1.21)
Where:
  granule-bound Starch Synthase (GBSS) = any of granule-bound starch synthase 1 (GBSSI, or Waxy) (LOC104444119), LOC104444119

Step 8: ADP-glucose pyrophosphorylase (AGPase)
Equation: G1P + H+ + ATP -> ADP-D-glucose + PPi
Location: cytosol
Catalysed by: AGPase-cytosolic, glucose-1-phosphate adenylyltransferase activity (EC 2.7.7.27)
Where:
  ADP-D-glucose = ADP alpha-D-glucoside
  AGPase-cytosolic = complex of 2 Homologues of AGPL2, 2 LOC104425190
  Homologues of AGPL2 = any of LOC104418847, EUGRSUZ_C03089, EUGRSUZ_B03259, EUGRSUZ_L00275, EUGRSUZ_E03793, LOC104448777

Step 9: Phosphoglucomutase (plastid stroma)
Equation: G6P -> G1P
Location: amyloplast
Catalysed by: phosphoglucomutase, phosphoglucomutase activity (EC 5.4.2.2)
Follows, from another pathway: UTP--glucose-1-phosphate uridylyltransferase (in Galactose degradation II)

Participating genes (28): EUGRSUZ_B03259, EUGRSUZ_C03089, EUGRSUZ_E03793, EUGRSUZ_L00275, EUGRSUZ_L00600, LOC104416288, LOC104418847, LOC104421789, LOC104421995, LOC104424364, LOC104424514, LOC104424608, LOC104424626, LOC104425190, LOC104426683, LOC104430045, LOC104431214, LOC104433225, LOC104438323, LOC104440812, LOC104441404, LOC104444119, LOC104448339, LOC104448777, LOC104448922, LOC104450254, LOC104453687, LOC104454143